Regulon: LOC107432650 targets (part 3 of 3)
Species: Ziziphus jujuba
Database: PlantRegMap
Product: MADS-box protein SOC1
Method: promoter motif matches that lie in conserved elements or pass the FunTFBS conservation filter

Targets with a motif in a conserved element, continued:
LOC107420005, LOC107420009, LOC107420037, LOC107420039, LOC107420040, LOC107420052, LOC107420057, LOC107420077, LOC107420081, LOC107420111, LOC107420121, LOC107420122, LOC107420125, LOC107420126, LOC107420129, LOC107420132, LOC107420140, LOC107420141, LOC107420149, LOC107420151, LOC107420164, LOC107420202, LOC107420216, LOC107420220, LOC107420231,
LOC107420238, LOC107420250, LOC107420251, LOC107420252, LOC107420262, LOC107420266, LOC107420272, LOC107420283, LOC107420284, LOC107420292, LOC107420304, LOC107420305, LOC107420308, LOC107420314, LOC107420329, LOC107420330, LOC107420335, LOC107420349, LOC107420355, LOC107420363, LOC107420368, LOC107420370, LOC107420374, LOC107420418, LOC107420420,
LOC107420421, LOC107420429, LOC107420449, LOC107420453, LOC107420457, LOC107420475, LOC107420486, LOC107420488, LOC107420491, LOC107420497, LOC107420498, LOC107420501, LOC107420519, LOC107420529, LOC107420530, LOC107420543, LOC107420565, LOC107420567, LOC107420579, LOC107420588, LOC107420595, LOC107420599, LOC107420602, LOC107420612, LOC107420618,
LOC107420622, LOC107420632, LOC107420634, LOC107420650, LOC107420661, LOC107420667, LOC107420669, LOC107420673, LOC107420677, LOC107420693, LOC107420742, LOC107420746, LOC107420767, LOC107420769, LOC107420773, LOC107420791, LOC107420802, LOC107420804, LOC107420805, LOC107420820, LOC107420823, LOC107420845, LOC107420848, LOC107420863, LOC107420864,
LOC107420880, LOC107420905, LOC107420909, LOC107420923, LOC107420925, LOC107420929, LOC107420931, LOC107420936, LOC107420943, LOC107420945, LOC107420948, LOC107420955, LOC107420965, LOC107420971, LOC107420979, LOC107420987, LOC107420993, LOC107420995, LOC107420998, LOC107421002, LOC107421006, LOC107421011, LOC107421026, LOC107421042, LOC107421051,
LOC107421052, LOC107421064, LOC107421085, LOC107421098, LOC107421111, LOC107421114, LOC107421119, LOC107421143, LOC107421165, LOC107421178, LOC107421185, LOC107421211, LOC107421220, LOC107421234, LOC107421241, LOC107421264, LOC107421268, LOC107421269, LOC107421275, LOC107421277, LOC107421290, LOC107421291, LOC107421306, LOC107421307, LOC107421314,
LOC107421330, LOC107421346, LOC107421348, LOC107421350, LOC107421351, LOC107421360, LOC107421385, LOC107421387, LOC107421389, LOC107421392, LOC107421413, LOC107421421, LOC107421432, LOC107421487, LOC107421527, LOC107421542, LOC107421548, LOC107421557, LOC107421561, LOC107421604, LOC107421612, LOC107421613, LOC107421631, LOC107421645, LOC107421647,
LOC107421650, LOC107421677, LOC107421683, LOC107421692, LOC107421711, LOC107421724, LOC107421729, LOC107421731, LOC107421740, LOC107421754, LOC107421755, LOC107421757, LOC107421760, LOC107421807, LOC107421818, LOC107421834, LOC107421835, LOC107421836, LOC107421852, LOC107421878, LOC107421880, LOC107421885, LOC107421900, LOC107421904, LOC107421912,
LOC107421919, LOC107421930, LOC107421934, LOC107421935, LOC107421946, LOC107421950, LOC107421956, LOC107421989, LOC107422017, LOC107422026, LOC107422034, LOC107422058, LOC107422074, LOC107422076, LOC107422081, LOC107422112, LOC107422118, LOC107422125, LOC107422147, LOC107422164, LOC107422169, LOC107422190, LOC107422208, LOC107422215, LOC107422224,
LOC107422228, LOC107422240, LOC107422241, LOC107422242, LOC107422253, LOC107422264, LOC107422299, LOC107422311, LOC107422318, LOC107422321, LOC107422324, LOC107422326, LOC107422341, LOC107422350, LOC107422351, LOC107422361, LOC107422376, LOC107422377, LOC107422393, LOC107422407, LOC107422416, LOC107422425, LOC107422435, LOC107422443, LOC107422447,
LOC107422448, LOC107422449, LOC107422455, LOC107422467, LOC107422499, LOC107422507, LOC107422514, LOC107422515, LOC107422538, LOC107422567, LOC107422580, LOC107422585, LOC107422630, LOC107422633, LOC107422638, LOC107422686, LOC107422702, LOC107422726, LOC107422732, LOC107422733, LOC107422735, LOC107422761, LOC107422809, LOC107422839, LOC107422846,
LOC107422848, LOC107422864, LOC107422871, LOC107422887, LOC107422894, LOC107422925, LOC107422939, LOC107422943, LOC107422950, LOC107422952, LOC107422953, LOC107422967, LOC107422968, LOC107422976, LOC107422982, LOC107423012, LOC107423038, LOC107423043, LOC107423052, LOC107423053, LOC107423063, LOC107423072, LOC107423105, LOC107423114, LOC107423115,
LOC107423124, LOC107423126, LOC107423128, LOC107423136, LOC107423153, LOC107423162, LOC107423164, LOC107423178, LOC107423181, LOC107423195, LOC107423206, LOC107423218, LOC107423221, LOC107423222, LOC107423231, LOC107423254, LOC107423256, LOC107423259, LOC107423291, LOC107423292, LOC107423302, LOC107423312, LOC107423331, LOC107423333, LOC107423343,
LOC107423349, LOC107423358, LOC107423359, LOC107423373, LOC107423397, LOC107423398, LOC107423435, LOC107423472, LOC107423483, LOC107423515, LOC107423532, LOC107423566, LOC107423568, LOC107423571, LOC107423601, LOC107423623, LOC107423631, LOC107423632, LOC107423635, LOC107423639, LOC107423663, LOC107423668, LOC107423681, LOC107423682, LOC107423690,
LOC107423691, LOC107423718, LOC107423719, LOC107423720, LOC107423738, LOC107423739, LOC107423751, LOC107423754, LOC107423762, LOC107423764, LOC107423765, LOC107423767, LOC107423769, LOC107423782, LOC107423787, LOC107423789, LOC107423790, LOC107423801, LOC107423803, LOC107423806, LOC107423809, LOC107423816, LOC107423826, LOC107423831, LOC107423833,
LOC107423841, LOC107423842, LOC107423862, LOC107423869, LOC107423909, LOC107423912, LOC107423947, LOC107423960, LOC107423965, LOC107423973, LOC107423985, LOC107423997, LOC107424001, LOC107424008, LOC107424010, LOC107424016, LOC107424045, LOC107424056, LOC107424076, LOC107424086, LOC107424095, LOC107424102, LOC107424105, LOC107424112, LOC107424127,
LOC107424146, LOC107424161, LOC107424168, LOC107424176, LOC107424190, LOC107424211, LOC107424215, LOC107424230, LOC107424236, LOC107424244, LOC107424256, LOC107424272, LOC107424282, LOC107424305, LOC107424308, LOC107424316, LOC107424320, LOC107424335, LOC107424347, LOC107424348, LOC107424366, LOC107424379, LOC107424382, LOC107424388, LOC107424391,
LOC107424400, LOC107424404, LOC107424416, LOC107424418, LOC107424423, LOC107424433, LOC107424453, LOC107424472, LOC107424509, LOC107424512, LOC107424533, LOC107424536, LOC107424538, LOC107424545, LOC107424546, LOC107424548, LOC107424570, LOC107424571, LOC107424575, LOC107424587, LOC107424609, LOC107424614, LOC107424627, LOC107424634, LOC107424636,
LOC107424657, LOC107424663, LOC107424664, LOC107424671, LOC107424672, LOC107424677, LOC107424681, LOC107424690, LOC107424707, LOC107424715, LOC107424716, LOC107424724, LOC107424753, LOC107424789, LOC107424794, LOC107424803, LOC107424816, LOC107424820, LOC107424830, LOC107424833, LOC107424844, LOC107424891, LOC107424910, LOC107424918, LOC107424923,
LOC107424925, LOC107424930, LOC107424940, LOC107424941, LOC107424943, LOC107424944, LOC107424951, LOC107424964, LOC107424987, LOC107424989, LOC107424992, LOC107424993, LOC107424997, LOC107425007, LOC107425012, LOC107425014, LOC107425022, LOC107425037, LOC107425038, LOC107425050, LOC107425063, LOC107425065, LOC107425076, LOC107425088, LOC107425089,
LOC107425101, LOC107425104, LOC107425110, LOC107425118, LOC107425121, LOC107425128, LOC107425133, LOC107425139, LOC107425143, LOC107425147, LOC107425152, LOC107425157, LOC107425173, LOC107425184, LOC107425185, LOC107425188, LOC107425197, LOC107425198, LOC107425203, LOC107425214, LOC107425215, LOC107425216, LOC107425219, LOC107425232, LOC107425245,
LOC107425246, LOC107425250, LOC107425259, LOC107425269, LOC107425271, LOC107425275, LOC107425289, LOC107425296, LOC107425306, LOC107425309, LOC107425313, LOC107425321, LOC107425323, LOC107425336, LOC107425374, LOC107425378, LOC107425379, LOC107425398, LOC107425400, LOC107425404, LOC107425420, LOC107425429, LOC107425440, LOC107425447, LOC107425481,
LOC107425484, LOC107425497, LOC107425508, LOC107425510, LOC107425516, LOC107425535, LOC107425547, LOC107425549, LOC107425557, LOC107425561, LOC107425570, LOC107425576, LOC107425583, LOC107425588, LOC107425604, LOC107425631, LOC107425632, LOC107425633, LOC107425676, LOC107425677, LOC107425682, LOC107425692, LOC107425697, LOC107425723, LOC107425729,
LOC107425742, LOC107425751, LOC107425752, LOC107425766, LOC107425774, LOC107425776, LOC107425780, LOC107425794, LOC107425815, LOC107425818, LOC107425845, LOC107425849, LOC107425850, LOC107425870, LOC107425883, LOC107425915, LOC107425921, LOC107425947, LOC107425956, LOC107425965, LOC107425971, LOC107425998, LOC107426005, LOC107426010, LOC107426020,
LOC107426023, LOC107426025, LOC107426029, LOC107426066, LOC107426069, LOC107426075, LOC107426089, LOC107426092, LOC107426107, LOC107426111, LOC107426114, LOC107426115, LOC107426134, LOC107426143, LOC107426146, LOC107426148, LOC107426149, LOC107426157, LOC107426162, LOC107426177, LOC107426185, LOC107426210, LOC107426231, LOC107426257, LOC107426278,
LOC107426293, LOC107426333, LOC107426352, LOC107426355, LOC107426360, LOC107426373, LOC107426386, LOC107426390, LOC107426393, LOC107426399, LOC107426412, LOC107426424, LOC107426426, LOC107426437, LOC107426439, LOC107426454, LOC107426459, LOC107426470, LOC107426517, LOC107426521, LOC107426558, LOC107426561, LOC107426565, LOC107426572, LOC107426573,
LOC107426586, LOC107426587, LOC107426592, LOC107426607, LOC107426655, LOC107426659, LOC107426660, LOC107426661, LOC107426670, LOC107426679, LOC107426697, LOC107426698, LOC107426702, LOC107426712, LOC107426725, LOC107426758, LOC107426762, LOC107426764, LOC107426772, LOC107426787, LOC107426789, LOC107426801, LOC107426810, LOC107426813, LOC107426847,
LOC107426850, LOC107426863, LOC107426868, LOC107426870, LOC107426882, LOC107426883, LOC107426898, LOC107426910, LOC107426911, LOC107426919, LOC107426928, LOC107426937, LOC107426956, LOC107426958, LOC107426960, LOC107426989, LOC107426999, LOC107427000, LOC107427002, LOC107427008, LOC107427022, LOC107427053, LOC107427065, LOC107427071, LOC107427085,
LOC107427091, LOC107427098, LOC107427131, LOC107427132, LOC107427138, LOC107427140, LOC107427143, LOC107427153, LOC107427154, LOC107427169, LOC107427206, LOC107427224, LOC107427261, LOC107427266, LOC107427268, LOC107427283, LOC107427288, LOC107427292, LOC107427350, LOC107427351, LOC107427353, LOC107427355, LOC107427381, LOC107427398, LOC107427404,
LOC107427405, LOC107427407, LOC107427420, LOC107427425, LOC107427444, LOC107427454, LOC107427460, LOC107427471, LOC107427486, LOC107427508, LOC107427533, LOC107427535, LOC107427570, LOC107427571, LOC107427577, LOC107427583, LOC107427586, LOC107427591, LOC107427610, LOC107427620, LOC107427642, LOC107427644, LOC107427646, LOC107427650, LOC107427697,
LOC107427715, LOC107427716, LOC107427721, LOC107427742, LOC107427758, LOC107427764, LOC107427787, LOC107427792, LOC107427793, LOC107427810, LOC107427840, LOC107427866, LOC107427873, LOC107427876, LOC107427885, LOC107427886, LOC107427887, LOC107427893, LOC107427900, LOC107427905, LOC107427924, LOC107427928, LOC107427943, LOC107427945, LOC107427960,
LOC107427981, LOC107428038, LOC107428045, LOC107428047, LOC107428048, LOC107428056, LOC107428058, LOC107428070, LOC107428085, LOC107428086, LOC107428093, LOC107428103, LOC107428143, LOC107428145, LOC107428149, LOC107428175, LOC107428176, LOC107428190, LOC107428208, LOC107428210, LOC107428211, LOC107428220, LOC107428221, LOC107428222, LOC107428254,
LOC107428255, LOC107428262, LOC107428282, LOC107428286, LOC107428293, LOC107428294, LOC107428301, LOC107428306, LOC107428314, LOC107428319, LOC107428320, LOC107428347, LOC107428371, LOC107428377, LOC107428384, LOC107428395, LOC107428397, LOC107428402, LOC107428405, LOC107428444, LOC107428447, LOC107428449, LOC107428451, LOC107428464, LOC107428470,
LOC107428504, LOC107428505, LOC107428506, LOC107428512, LOC107428513, LOC107428542, LOC107428546, LOC107428553, LOC107428560, LOC107428566, LOC107428584, LOC107428586, LOC107428588, LOC107428589, LOC107428597, LOC107428598, LOC107428616, LOC107428617, LOC107428628, LOC107428635, LOC107428690, LOC107428696, LOC107428703, LOC107428724, LOC107428725,
LOC107428738, LOC107428751, LOC107428759, LOC107428761, LOC107428762, LOC107428763, LOC107428765, LOC107428767, LOC107428768, LOC107428777, LOC107428792, LOC107428804, LOC107428815, LOC107428817, LOC107428829, LOC107428844, LOC107428893, LOC107428900, LOC107428919, LOC107428928, LOC107428943, LOC107428950, LOC107428982, LOC107429012, LOC107429016,
LOC107429021, LOC107429028, LOC107429030, LOC107429042, LOC107429054, LOC107429057, LOC107429058, LOC107429065, LOC107429070, LOC107429073, LOC107429092, LOC107429116, LOC107429133, LOC107429153, LOC107429156, LOC107429165, LOC107429171, LOC107429176, LOC107429183, LOC107429189, LOC107429210, LOC107429220, LOC107429242, LOC107429250, LOC107429253,
LOC107429259, LOC107429280, LOC107429283, LOC107429290, LOC107429292, LOC107429295, LOC107429297, LOC107429317, LOC107429340, LOC107429365, LOC107429372, LOC107429374, LOC107429376, LOC107429382, LOC107429391, LOC107429393, LOC107429420, LOC107429425, LOC107429430, LOC107429436, LOC107429437, LOC107429438, LOC107429441, LOC107429456, LOC107429470,
LOC107429479, LOC107429484, LOC107429493, LOC107429500, LOC107429502, LOC107429504, LOC107429508, LOC107429513, LOC107429521, LOC107429537, LOC107429555, LOC107429560, LOC107429563, LOC107429574, LOC107429608, LOC107429620, LOC107429630, LOC107429634, LOC107429642, LOC107429649, LOC107429657, LOC107429662, LOC107429669, LOC107429681, LOC107429684,
LOC107429697, LOC107429717, LOC107429750, LOC107429757, LOC107429766, LOC107429785, LOC107429788, LOC107429804, LOC107429808, LOC107429830, LOC107429836, LOC107429841, LOC107429847, LOC107429852, LOC107429853, LOC107429856, LOC107429858, LOC107429860, LOC107429864, LOC107429921, LOC107429931, LOC107429933, LOC107429936, LOC107429941, LOC107429942,
LOC107429949, LOC107429960, LOC107429973, LOC107430023, LOC107430029, LOC107430048, LOC107430055, LOC107430058, LOC107430062, LOC107430076, LOC107430080, LOC107430122, LOC107430124, LOC107430131, LOC107430139, LOC107430144, LOC107430165, LOC107430166, LOC107430209, LOC107430220, LOC107430229, LOC107430234, LOC107430240, LOC107430250, LOC107430252,
LOC107430270, LOC107430271, LOC107430295, LOC107430306, LOC107430316, LOC107430318, LOC107430339, LOC107430349, LOC107430357, LOC107430369, LOC107430382, LOC107430387, LOC107430389, LOC107430409, LOC107430416, LOC107430418, LOC107430422, LOC107430423, LOC107430450, LOC107430470, LOC107430479, LOC107430492, LOC107430497, LOC107430499, LOC107430504,
LOC107430518, LOC107430553, LOC107430586, LOC107430588, LOC107430589, LOC107430601, LOC107430608, LOC107430613, LOC107430614, LOC107430627, LOC107430661, LOC107430673, LOC107430726, LOC107430737, LOC107430769, LOC107430798, LOC107430825, LOC107430830, LOC107430841, LOC107430856, LOC107430888, LOC107430904, LOC107430908, LOC107430911, LOC107430930,
LOC107430950, LOC107430951, LOC107430957, LOC107430964, LOC107430967, LOC107430998, LOC107431017, LOC107431062, LOC107431070, LOC107431082, LOC107431083, LOC107431108, LOC107431110, LOC107431115, LOC107431119, LOC107431161, LOC107431162, LOC107431173, LOC107431181, LOC107431185, LOC107431228, LOC107431260, LOC107431261, LOC107431264, LOC107431274,
LOC107431276, LOC107431283, LOC107431285, LOC107431294, LOC107431299, LOC107431323, LOC107431343, LOC107431368, LOC107431371, LOC107431379, LOC107431385, LOC107431389, LOC107431395, LOC107431407, LOC107431415, LOC107431422, LOC107431424, LOC107431433, LOC107431447, LOC107431452, LOC107431458, LOC107431462, LOC107431472, LOC107431488, LOC107431492,
LOC107431493, LOC107431494, LOC107431500, LOC107431523, LOC107431525, LOC107431527, LOC107431528, LOC107431564, LOC107431567, LOC107431568, LOC107431571, LOC107431590, LOC107431604, LOC107431609, LOC107431613, LOC107431618, LOC107431644, LOC107431666, LOC107431674, LOC107431701, LOC107431703, LOC107431705, LOC107431718, LOC107431722, LOC107431726,
LOC107431727, LOC107431743, LOC107431753, LOC107431760, LOC107431765, LOC107431772, LOC107431777, LOC107431803, LOC107431806, LOC107431808, LOC107431822, LOC107431827, LOC107431842, LOC107431847, LOC107431853, LOC107431856, LOC107431887, LOC107431890, LOC107431901, LOC107431903, LOC107431920, LOC107431929, LOC107431955, LOC107431992, LOC107432004,
LOC107432005, LOC107432024, LOC107432026, LOC107432034, LOC107432035, LOC107432039, LOC107432053, LOC107432055, LOC107432063, LOC107432066, LOC107432067, LOC107432074, LOC107432078, LOC107432080, LOC107432093, LOC107432094, LOC107432114, LOC107432136, LOC107432147, LOC107432157, LOC107432173, LOC107432186, LOC107432229, LOC107432232, LOC107432237,
LOC107432248, LOC107432252, LOC107432254, LOC107432263, LOC107432265, LOC107432266, LOC107432274, LOC107432281, LOC107432288, LOC107432292, LOC107432293, LOC107432297, LOC107432298, LOC107432310, LOC107432316, LOC107432327, LOC107432343, LOC107432345, LOC107432368, LOC107432372, LOC107432376, LOC107432377, LOC107432379, LOC107432399, LOC107432404,
LOC107432411, LOC107432426, LOC107432429, LOC107432434, LOC107432451, LOC107432482, LOC107432509, LOC107432512, LOC107432530, LOC107432534, LOC107432536, LOC107432540, LOC107432548, LOC107432549, LOC107432550, LOC107432551, LOC107432563, LOC107432572, LOC107432579, LOC107432593, LOC107432594, LOC107432603, LOC107432625, LOC107432650, LOC107432662,
LOC107432663, LOC107432672, LOC107432678, LOC107432681, LOC107432685, LOC107432704, LOC107432710, LOC107432733, LOC107432734, LOC107432735, LOC107432738, LOC107432741, LOC107432751, LOC107432767, LOC107432769, LOC107432770, LOC107432780, LOC107432788, LOC107432789, LOC107432797, LOC107432814, LOC107432828, LOC107432866, LOC107432878, LOC107432893,
LOC107432911, LOC107432923, LOC107432926, LOC107432929, LOC107432937, LOC107432938, LOC107432941, LOC107432943, LOC107432946, LOC107432948, LOC107432961, LOC107432962, LOC107432963, LOC107432964, LOC107432970, LOC107432983, LOC107432999, LOC107433000, LOC107433007, LOC107433040, LOC107433059, LOC107433064, LOC107433088, LOC107433104, LOC107433107,
LOC107433122, LOC107433133, LOC107433139, LOC107433144, LOC107433155, LOC107433163, LOC107433165, LOC107433186, LOC107433196, LOC107433201, LOC107433202, LOC107433232, LOC107433236, LOC107433237, LOC107433244, LOC107433245, LOC107433249, LOC107433260, LOC107433261, LOC107433268, LOC107433269, LOC107433270, LOC107433273, LOC107433275, LOC107433295,
LOC107433296, LOC107433304, LOC107433327, LOC107433336, LOC107433338, LOC107433344, LOC107433345, LOC107433388, LOC107433427, LOC107433432, LOC107433456, LOC107433466, LOC107433486, LOC107433490, LOC107433520, LOC107433529, LOC107433540, LOC107433555, LOC107433561, LOC107433587, LOC107433593, LOC107433594, LOC107433600, LOC107433608, LOC107433623,
LOC107433627, LOC107433631, LOC107433643, LOC107433649, LOC107433659, LOC107433675, LOC107433686, LOC107433705, LOC107433717, LOC107433719, LOC107433729, LOC107433740, LOC107433766, LOC107433767, LOC107433771, LOC107433777, LOC107433780, LOC107433800, LOC107433804, LOC107433837, LOC107433838, LOC107433842, LOC107433858, LOC107433863, LOC107433864,
LOC107433876, LOC107433881, LOC107433883, LOC107433897, LOC107433907, LOC107433922, LOC107433926, LOC107433930, LOC107433932, LOC107433951, LOC107433956, LOC107433959, LOC107433962, LOC107433974, LOC107433977, LOC107433978, LOC107433995, LOC107434015, LOC107434024, LOC107434031, LOC107434043, LOC107434086, LOC107434087, LOC107434100, LOC107434120,
LOC107434125, LOC107434132, LOC107434133, LOC107434141, LOC107434144, LOC107434162, LOC107434181, LOC107434187, LOC107434204, LOC107434220, LOC107434223, LOC107434229, LOC107434234, LOC107434236, LOC107434238, LOC107434267, LOC107434308, LOC107434315, LOC107434318, LOC107434336, LOC107434363, LOC107434390, LOC107434404, LOC107434422, LOC107434434,
LOC107434440, LOC107434526, LOC107434529, LOC107434547, LOC107434563, LOC107434575, LOC107434577, LOC107434580, LOC107434583, LOC107434587, LOC107434589, LOC107434590, LOC107434605, LOC107434615, LOC107434619, LOC107434627, LOC107434629, LOC107434634, LOC107434644, LOC107434680, LOC107434697, LOC107434720, LOC107434724, LOC107434747, LOC107434765,
LOC107434768, LOC107434772, LOC107434774, LOC107434791, LOC107434808, LOC107434867, LOC107434876, LOC107434882, LOC107434884, LOC107434886, LOC107434890, LOC107434910, LOC107434915, LOC107434927, LOC107434929, LOC107434936, LOC107434948, LOC107434956, LOC107434962, LOC107434986, LOC107434995, LOC107435003, LOC107435004, LOC107435023, LOC107435031,
LOC107435039, LOC107435044, LOC107435071, LOC107435072, LOC107435073, LOC107435092, LOC107435113, LOC107435115, LOC107435116, LOC107435119, LOC107435126, LOC107435127, LOC107435128, LOC107435162, LOC107435169, LOC107435185, LOC107435202, LOC107435230, LOC107435232, LOC107435238, LOC107435240, LOC107435258, LOC107435297, LOC107435313, LOC107435316,
LOC107435317, LOC107435321, LOC107435322, LOC107435323, LOC107435330, LOC107435336, LOC107435341, LOC107435347, LOC107435358, LOC107435373, LOC107435382, LOC107435389, LOC107435394, LOC107435423, LOC107435431, LOC107435432, LOC107435461, LOC107435462, LOC107435468, LOC107435472, LOC107435473, LOC107435481, LOC107435482, LOC107435501, LOC107435502,
LOC107435505, LOC107435508, LOC107435535, LOC107435538, LOC107435547, LOC107435557, LOC107435579, LOC107435580, LOC107435593, LOC107435598, LOC107435599, LOC107435620, LOC107435643, LOC107435657, LOC107435660, LOC107435682, LOC107435688, LOC107435703, LOC107435717, LOC107435740, LOC107435798, LOC107435803, LOC107435807, LOC107435824, LOC107435847,
LOC107435849, LOC107435863, LOC107435875, LOC107435883, LOC107435892, LOC107435897, LOC107435907, LOC107435923, LOC107435928, LOC107435932, LOC107435968, LOC107435979, LOC107435983, LOC107435997, TRNAA-AGC, TRNAC-GCA, TRNAK-CUU, TRNAL-CAG, TRNAN-AUU, TRNAN-GUU, TRNAP-AGG, TRNAP-CGG, TRNAR-ACG, TRNAR-CCG, TRNAS-CGA,
TRNAS-GCU, TRNAT-UGU, TRNAV-AAC, TRNAV-CAC
